# Cell wall organisation > cutin and suberin > cuticular lipid formation

Organism: Aquilegia oxysepala
Source: MapMan bin assignment (PLAZA 5.0)

Cell wall organisation > cutin and suberin > cuticular lipid formation > fatty acyl omega-hydroxylase (CYP86A) (2):
Aqoxy4G02647 Aqoxy7G00285

Cell wall organisation > cutin and suberin > cuticular lipid formation > fatty acyl in-chain hydroxylase (2):
Aqoxy4G02881, Aqoxy2G01374

Cell wall organisation > cutin and suberin > cuticular lipid formation > very-long-chain fatty acyl omega-hydroxylase (CYP86B) (2):
Aqoxy2G01040 Aqoxy3G04252

Cell wall organisation > cutin and suberin > cuticular lipid formation > omega-hydroxy fatty acyl dehydrogenase (1):
Aqoxy7G04043

Cell wall organisation > cutin and suberin > cuticular lipid formation > monoacylglyceryl ester monomer biosynthesis (6):
Aqoxy1G00890, Aqoxy4G02639, Aqoxy7G00290, Aqoxy2G01979, Aqoxy1G00891, Aqoxy2G00945

Cell wall organisation > cutin and suberin > cuticular lipid formation > acyl-reduction pathway (9):
Aqoxy177s002, Aqoxy2G01265, Aqoxy2G01266, Aqoxy2G01268, Aqoxy2G01269, Aqoxy2G01270, Aqoxy2G01279, Aqoxy2G01295, Aqoxy5G03921

Cell wall organisation > cutin and suberin > cuticular lipid formation > alkane-forming pathway (11):
Aqoxy3G01563, Aqoxy2G01883, Aqoxy7G00023, Aqoxy6G02773, Aqoxy1G00099, Aqoxy6G01895, Aqoxy7G02489, Aqoxy2G03719, Aqoxy7G03248, Aqoxy1G01296, Aqoxy1G01870

Identifier: 21.9.1
Parent bin: Cell wall organisation > cutin and suberin
Child terms with annotated genes: Cell wall organisation > cutin and suberin > cuticular lipid formation > fatty acyl omega-hydroxylase (CYP86A) (2); Cell wall organisation > cutin and suberin > cuticular lipid formation > fatty acyl in-chain hydroxylase (2); Cell wall organisation > cutin and suberin > cuticular lipid formation > very-long-chain fatty acyl omega-hydroxylase (CYP86B) (2); Cell wall organisation > cutin and suberin > cuticular lipid formation > omega-hydroxy fatty acyl dehydrogenase (1); Cell wall organisation > cutin and suberin > cuticular lipid formation > monoacylglyceryl ester monomer biosynthesis (6); Cell wall organisation > cutin and suberin > cuticular lipid formation > acyl-reduction pathway (9); Cell wall organisation > cutin and suberin > cuticular lipid formation > alkane-forming pathway (11)
